Pathway: D-Amino acid metabolism - Candidatus Lokiarchaeum sp. GC14_75
KEGG pathway loki00470
Organism: Candidatus Lokiarchaeum sp. GC14_75 (Prokaryotes > Archaea > Promethearchaeota > Lokiarchaeum)
The steps and any description are KEGG's general ones. This genome's genes are matched to them by orthology.
Class: Metabolism > Metabolism of other amino acids

Reactions:
L-Aspartate <=> D-Aspartate (R00491, EC 5.1.1.13). Catalysed by aspartate racemase: racX (Lokiarch_06140).
LL-2,6-Diaminoheptanedioate <=> meso-2,6-Diaminoheptanedioate (R02735, EC 5.1.1.7). Catalysed by diaminopimelate epimerase: dapF_1 (Lokiarch_02200), dapF_2 (Lokiarch_43020).
meso-2,6-Diaminoheptanedioate => L-Lysine. meso-2,6-Diaminoheptanedioate <=> L-Lysine + CO2 (R00451, EC 4.1.1.20). Catalysed by diaminopimelate decarboxylase: btrK (Lokiarch_34170).
